EMBL GEMs Actinomadura flavalba DSM 45200: Phosphate and sulfur
Organism: Actinomadura flavalba DSM 45200
8 reactions and 1 gene.
The model file names no subsystems; reactions are grouped by the subsystem or pathway that their identifiers have in BiGG, VMH, KEGG or MetaCyc, so a group may be only a fragment of its pathway.

1. FMN dependent monooxygenase  ethanesulfonate (FDMO1)
   O2 + Ethanesulfonate + Flavin mononucleotide reduced → Acetaldehyde + FMN + H+ + H2O + Sulfite  (cytosol)
   Genes: WP_018658037.1

2. Sulfite reductase  NADPH2 (SULR_1), EC 1.8.1.2
   4 H+ + 3 NADPH + Sulfite → 3 H2O + Hydrogen sulfide + 3 NADP+  (cytosol)

3. FmnRD dependent monooxygenase  methanesulfonate (FDMO_1)
   Methanesulfonate + O2 + Flavin mononucleotide reduced → Formaldehyde + FMN + H+ + H2O + Sulfite  (cytosol)
   Genes: WP_018658037.1

4. FMN dependent monooxygenase  butanesulfonate (FDMO2_1)
   O2 + Butanesulfonate + Flavin mononucleotide reduced → Butanal + FMN + H+ + H2O + Sulfite  (cytosol)
   Genes: WP_018658037.1

5. FMN dependent monooxygenase  hexanesulfonate (FDMO3_1)
   O2 + Flavin mononucleotide reduced + Hexanesulfonate → FMN + H+ + H2O + Sulfite + Hexanal  (cytosol)
   Genes: WP_018658037.1

6. FMN dependent monooxygenase  taurine (FDMO4_1)
   O2 + Taurine + Flavin mononucleotide reduced → FMN + H+ + H2O + Sulfite + Aminoacetaldehyde  (cytosol)
   Genes: WP_018658037.1

7. FMN dependent monooxygenase  sulfoacetate (FDMO5_1)
   O2 + Flavin mononucleotide reduced + Sulfoacetate → FMN + Glyoxylate + H+ + H2O + Sulfite  (cytosol)
   Genes: WP_018658037.1

8. FMN dependent monooxygenase  isethionate (FDMO6_1)
   O2 + Flavin mononucleotide reduced + Isethionate → FMN + Glycolaldehyde + H+ + H2O + Sulfite  (cytosol)
   Genes: WP_018658037.1